# Amino acid metabolism > biosynthesis > pyruvate family > alanine

Organism: Petunia axillaris
Source: MapMan bin assignment (PLAZA 5.0)

Amino acid metabolism > biosynthesis > pyruvate family > alanine > alanine aminotransferase (2):
Peaxi162Scf00038g02342, Peaxi162Scf00207g01543

Identifier: 4.1.3.1
Parent bin: Amino acid metabolism > biosynthesis > pyruvate family
Child terms with annotated genes: Amino acid metabolism > biosynthesis > pyruvate family > alanine > alanine aminotransferase (2)
